Urate degradation in Fusarium longipes

Class: Purine metabolism. Proteins placed by automatic annotation (unreviewed entries).

Sub-pathway: (S)-allantoin from urate
Step 1 of 3: factor independent urate hydroxylase (EC 1.7.3.3). Genes: FLONG3_1767 (A0A395T660)
  urate + O2 + H2O = 5-hydroxyisourate + H2O2 [RHEA:21368]
